Organism: Cupriavidus taiwanensis LMG 19424. Proteins placed by automatic annotation (unreviewed entries).

Sub-pathway: iminoaspartate from L-aspartate (oxidase route)
Step 1 of 1: L-aspartate oxidase (EC 1.4.3.16). Genes: nadB (RALTA_A2511, B3R6D8)
  L-aspartate + O2 = iminosuccinate + H2O2 [RHEA:25876]

Sub-pathway: nicotinate D-ribonucleotide from nicotinate
Step 1 of 1: nicotinate phosphoribosyltransferase (EC 6.3.4.21). Genes: pncB (RALTA_A2092, B3R5L6)
  5-phospho-alpha-D-ribose 1-diphosphate + nicotinate + ATP + H2O = nicotinate beta-D-ribonucleotide + ADP + phosphate + diphosphate [RHEA:36163]

Sub-pathway: quinolinate from L-kynurenine
Step 2 of 3: kynureninase (EC 3.7.1.3). Genes: kynU (RALTA_A2304, B3R5Q2)
  L-kynurenine + H2O = anthranilate + L-alanine + H(+) [RHEA:16813]
  3-hydroxy-L-kynurenine + H2O = 3-hydroxyanthranilate + L-alanine + H(+) [RHEA:25143]

Sub-pathway: quinolinate from iminoaspartate
Step 1 of 1: quinolinate synthase (EC 2.5.1.72). Genes: nadA (RALTA_A2513, B3R6E0)
  iminosuccinate + dihydroxyacetone phosphate = quinolinate + phosphate + 2 H2O + H(+) [RHEA:25888]

Sub-pathway: nicotinate D-ribonucleotide from quinolinate
Step 1 of 1: nicotinate-nucleotide diphosphorylase (carboxylating) (EC 2.4.2.19). Genes: RALTA_B0358 (B2AIF5), nadC (RALTA_A2512, B3R6D9)
  nicotinate beta-D-ribonucleotide + CO2 + diphosphate = quinolinate + 5-phospho-alpha-D-ribose 1-diphosphate + 2 H(+) [RHEA:12733]

Sub-pathway: deamido-NAD(+) from nicotinate D-ribonucleotide
Step 1 of 1: nicotinate-nucleotide adenylyltransferase (EC 2.7.7.18). Genes: nadD (RALTA_A0856, B3R3E1)
  nicotinate beta-D-ribonucleotide + ATP + H(+) = deamido-NAD(+) + diphosphate [RHEA:22860]

Sub-pathway: NAD(+) from deamido-NAD(+) (L-Gln route)
Step 1 of 1: NAD(+) synthase (glutamine-hydrolyzing) (EC 6.3.5.1). Genes: nadE (RALTA_A0735, B3R327)
  deamido-NAD(+) + L-glutamine + ATP + H2O = L-glutamate + AMP + diphosphate + NAD(+) + H(+) [RHEA:24384]

Pathway: NAD(+) biosynthesis (cofactor biosynthesis) in Cupriavidus taiwanensis LMG 19424.
